Glycerolipid metabolism in Sterrhoptilus dennistouni

Class: Lipid metabolism. Proteins placed by automatic annotation (unreviewed entries).

Member: diacylglycerol kinase (ATP) (EC 2.7.1.107). Genes: Dgkd (STEDEN_R05084, A0A7K9RWZ5), Dgkh (STEDEN_R11175, A0A7K9SDC9)
  a 1,2-diacyl-sn-glycerol + ATP = a 1,2-diacyl-sn-glycero-3-phosphate + ADP + H(+) [RHEA:10272]
  1,2-di-(9Z-octadecenoyl)-sn-glycerol + ATP = 1,2-di-(9Z-octadecenoyl)-sn-glycero-3-phosphate + ADP + H(+) [RHEA:40327]
Member: diacylglycerol kinase (ATP) (EC 2.7.1.107); acylglycerol kinase (EC 2.7.1.94); ceramide kinase (EC 2.7.1.138). Genes: Agk (STEDEN_R13534, A0A7K9S4R3)
  a 1,2-diacyl-sn-glycerol + ATP = a 1,2-diacyl-sn-glycero-3-phosphate + ADP + H(+) [RHEA:10272]
  1,2-di-(9Z-octadecenoyl)-sn-glycerol + ATP = 1,2-di-(9Z-octadecenoyl)-sn-glycero-3-phosphate + ADP + H(+) [RHEA:40327]
  a monoacylglycerol + ATP = a monoacyl-sn-glycero-3-phosphate + ADP + H(+) [RHEA:19293]
  1-hexadecanoyl-sn-glycerol + ATP = 1-hexadecanoyl-sn-glycero-3-phosphate + ADP + H(+) [RHEA:43308]
  N-(hexanoyl)sphing-4-enine + ATP = N-hexanoylsphing-4-enine 1-phosphate + ADP + H(+) [RHEA:43312]
  2-(5Z,8Z,11Z,14Z-eicosatetraenoyl)-glycerol + ATP = 2-(5Z,8Z,11Z,14Z-eicosatetraenoyl)-sn-glycero-3-phosphate + ADP + H(+) [RHEA:43316]
  a 2-acylglycerol + ATP = a 2-acyl-sn-glycerol 3-phosphate + ADP + H(+) [RHEA:39847]
  a 1-acyl-sn-glycerol + ATP = a 1-acyl-sn-glycero-3-phosphate + ADP + H(+) [RHEA:33747]
  1-(5Z,8Z,11Z,14Z-eicosatetraenoyl)-sn-glycerol + ATP = 1-(5Z,8Z,11Z,14Z-eicosatetraenoyl)-sn-glycero-3-phosphate + ADP + H(+) [RHEA:43328]
  an N-acylsphing-4-enine + ATP = an N-acylsphing-4-enine 1-phosphate + ADP + H(+) [RHEA:17929]
  1-(9Z-octadecenoyl)-sn-glycerol + ATP = 1-(9Z-octadecenoyl)-sn-glycero-3-phosphate + ADP + H(+) [RHEA:41079]
Member: diacylglycerol kinase (ATP) (EC 2.7.1.107). Genes: Dgki (STEDEN_R14425, A0A7K9S4M1)
  a 1,2-diacyl-sn-glycerol + ATP = a 1,2-diacyl-sn-glycero-3-phosphate + ADP + H(+) [RHEA:10272]
  1,2-di-(9Z-octadecenoyl)-sn-glycerol + ATP = 1,2-di-(9Z-octadecenoyl)-sn-glycero-3-phosphate + ADP + H(+) [RHEA:40327]
  1-octadecanoyl-2-(5Z,8Z,11Z,14Z-eicosatetraenoyl)-sn-glycerol + ATP = 1-octadecanoyl-2-(5Z,8Z,11Z,14Z-eicosatetraenoyl)-sn-glycero-3-phosphate + ADP + H(+) [RHEA:40323]
Member: diacylglycerol kinase (ATP) (EC 2.7.1.107); alkylglycerol kinase (EC 2.7.1.93). Genes: Dgkz (STEDEN_R06331, A0A7K9RKE6)
  a 1,2-diacyl-sn-glycerol + ATP = a 1,2-diacyl-sn-glycero-3-phosphate + ADP + H(+) [RHEA:10272]
  1,2-di-(9Z-octadecenoyl)-sn-glycerol + ATP = 1,2-di-(9Z-octadecenoyl)-sn-glycero-3-phosphate + ADP + H(+) [RHEA:40327]
  1-octadecanoyl-2-(5Z,8Z,11Z,14Z-eicosatetraenoyl)-sn-glycerol + ATP = 1-octadecanoyl-2-(5Z,8Z,11Z,14Z-eicosatetraenoyl)-sn-glycero-3-phosphate + ADP + H(+) [RHEA:40323]
  1,2-didecanoyl-sn-glycerol + ATP = 1,2-didecanoyl-sn-glycero-3-phosphate + ADP + H(+) [RHEA:43428]
  a 1-O-alkyl-sn-glycerol + ATP = a 1-O-alkyl-sn-glycero-3-phosphate + ADP + H(+) [RHEA:16937]
  1-O-alkyl-2-acyl-sn-glycerol + ATP = 1-O-alkyl-2-acyl-sn-glycero-3-phosphate + ADP + H(+) [RHEA:44072]
  1-O-hexadecyl-sn-glycerol + ATP = 1-O-hexadecyl-sn-glycero-3-phosphate + ADP + H(+) [RHEA:41672]
  1-O-hexadecyl-2-acetyl-sn-glycerol + ATP = 1-O-hexadecyl-2-acetyl-sn-glycero-3-phosphate + ADP + H(+) [RHEA:41676]
  1-O-hexadecyl-2-(5Z,8Z,11Z,14Z-eicosatetraenoyl)-sn-glycerol + ATP = 1-O-hexadecyl-2-(5Z,8Z,11Z,14Z-eicosatetraenoyl)-sn-glycero-3-phosphate + ADP + H(+) [RHEA:40403]
  1-hexadecanoyl-2-(9Z-octadecenoyl)-sn-glycerol + ATP = 1-hexadecanoyl-2-(9Z-octadecenoyl)-sn-glycero-3-phosphate + ADP + H(+) [RHEA:43416]
  1-O-hexadecyl-2-(9Z-octadecenoyl)-sn-glycerol + ATP = 1-O-hexadecyl-2-(9Z-octadecenoyl)-sn-glycero-3-phosphate + ADP + H(+) [RHEA:40407]
  1-hexadecanoyl-2-(5Z,8Z,11Z,14Z-eicosatetraenoyl)-sn-glycerol + ATP = 1-hexadecanoyl-2-(5Z,8Z,11Z,14Z-eicosatetraenoyl)-sn-glycero-3-phosphate + ADP + H(+) [RHEA:40335]
  1-eicosanoyl-2-(5Z,8Z,11Z,14Z)-eicosatetraenoyl-sn-glycerol + ATP = 1-eicosanoyl-2-(5Z,8Z,11Z,14Z)-eicosatetraenoyl-sn-glycero-3-phosphate + ADP + H(+) [RHEA:40331]
  1,2-di-(5Z,8Z,11Z,14Z)-eicosatetraenoyl-sn-glycerol + ATP = 1,2-di-(5Z,8Z,11Z,14Z)-eicosatetraenoyl-sn-glycero-3-phosphate + ADP + H(+) [RHEA:40351]
  1,2-ditetradecanoyl-sn-glycerol + ATP = 1,2-ditetradecanoyl-sn-glycero-3-phosphate + ADP + H(+) [RHEA:43444]
  1-(9Z-octadecenoyl)-2-hexadecanoyl-sn-glycerol + ATP = 1-(9Z)-octadecenoyl-2-hexadecanoyl-sn-glycero-3-phosphate + ADP + H(+) [RHEA:43420]
  1-octadecanoyl-2-(4Z,7Z,10Z,13Z,16Z,19Z-docosahexaenoyl)-sn-glycerol + ATP = 1-octadecanoyl-2-(4Z,7Z,10Z,13Z,16Z,19Z-docosahexaenoyl)-sn-glycero-3-phosphate + ADP + H(+) [RHEA:40359]
  1-octadecanoyl-2-(9Z-octadecenoyl)-sn-glycerol + ATP = 1-octadecanoyl-2-(9Z-octadecenoyl)-sn-glycero-3-phosphate + ADP + H(+) [RHEA:43424]
Member: diacylglycerol kinase (ATP) (EC 2.7.1.107). Genes: Dgke (STEDEN_R09404, A0A7K9S238)
  a 1,2-diacyl-sn-glycerol + ATP = a 1,2-diacyl-sn-glycero-3-phosphate + ADP + H(+) [RHEA:10272]
  1,2-di-(9Z-octadecenoyl)-sn-glycerol + ATP = 1,2-di-(9Z-octadecenoyl)-sn-glycero-3-phosphate + ADP + H(+) [RHEA:40327]
  1-octadecanoyl-2-(9Z,12Z)-octadecadienoyl-sn-glycerol + ATP = 1-octadecanoyl-2-(9Z,12Z-octadecadienoyl)-sn-glycero-3-phosphate + ADP + H(+) [RHEA:40339]
  1-hexadecanoyl-2-(5Z,8Z,11Z,14Z-eicosatetraenoyl)-sn-glycerol + ATP = 1-hexadecanoyl-2-(5Z,8Z,11Z,14Z-eicosatetraenoyl)-sn-glycero-3-phosphate + ADP + H(+) [RHEA:40335]
  1,2-di-(5Z,8Z,11Z,14Z)-eicosatetraenoyl-sn-glycerol + ATP = 1,2-di-(5Z,8Z,11Z,14Z)-eicosatetraenoyl-sn-glycero-3-phosphate + ADP + H(+) [RHEA:40351]
  1-eicosanoyl-2-(5Z,8Z,11Z,14Z)-eicosatetraenoyl-sn-glycerol + ATP = 1-eicosanoyl-2-(5Z,8Z,11Z,14Z)-eicosatetraenoyl-sn-glycero-3-phosphate + ADP + H(+) [RHEA:40331]
  1,2-di-(9Z,12Z-octadecadienoyl)-sn-glycerol + ATP = 1,2-di-(9Z,12Z-octadecadienoyl)-sn-glycero-3-phosphate + ADP + H(+) [RHEA:40355]
Member: diacylglycerol kinase (ATP) (EC 2.7.1.107); alkylglycerol kinase (EC 2.7.1.93). Genes: Dgkq (STEDEN_R14364, A0A7K9SCD2)
  1,2-di-(9Z-octadecenoyl)-sn-glycerol + ATP = 1,2-di-(9Z-octadecenoyl)-sn-glycero-3-phosphate + ADP + H(+) [RHEA:40327]
  a 1,2-diacyl-sn-glycerol + ATP = a 1,2-diacyl-sn-glycero-3-phosphate + ADP + H(+) [RHEA:10272]
  1-octadecanoyl-2-(5Z,8Z,11Z,14Z-eicosatetraenoyl)-sn-glycerol + ATP = 1-octadecanoyl-2-(5Z,8Z,11Z,14Z-eicosatetraenoyl)-sn-glycero-3-phosphate + ADP + H(+) [RHEA:40323]
  1-O-hexadecyl-2-acetyl-sn-glycerol + ATP = 1-O-hexadecyl-2-acetyl-sn-glycero-3-phosphate + ADP + H(+) [RHEA:41676]
  1-O-hexadecyl-sn-glycerol + ATP = 1-O-hexadecyl-sn-glycero-3-phosphate + ADP + H(+) [RHEA:41672]
  a 1-O-alkyl-sn-glycerol + ATP = a 1-O-alkyl-sn-glycero-3-phosphate + ADP + H(+) [RHEA:16937]
  1-O-alkyl-2-acyl-sn-glycerol + ATP = 1-O-alkyl-2-acyl-sn-glycero-3-phosphate + ADP + H(+) [RHEA:44072]
Member: diacylglycerol kinase (ATP) (EC 2.7.1.107). Genes: Dgkb (STEDEN_R00250, A0A7K9RKM1)
  1,2-di-(9Z-octadecenoyl)-sn-glycerol + ATP = 1,2-di-(9Z-octadecenoyl)-sn-glycero-3-phosphate + ADP + H(+) [RHEA:40327]
  a 1,2-diacyl-sn-glycerol + ATP = a 1,2-diacyl-sn-glycero-3-phosphate + ADP + H(+) [RHEA:10272]
  1-octadecanoyl-2-(5Z,8Z,11Z,14Z-eicosatetraenoyl)-sn-glycerol + ATP = 1-octadecanoyl-2-(5Z,8Z,11Z,14Z-eicosatetraenoyl)-sn-glycero-3-phosphate + ADP + H(+) [RHEA:40323]
  1,2-didecanoyl-sn-glycerol + ATP = 1,2-didecanoyl-sn-glycero-3-phosphate + ADP + H(+) [RHEA:43428]
